Nitrotoluene degradation - Methylococcus mesophilus
KEGG pathway mmeo00633
Organism: Methylococcus mesophilus (Prokaryotes > Bacteria > other Gammaproteobacteria > Methylococcus)
Genes are placed on KEGG's reference pathway by orthology. The organism may not use every step.
Class: Metabolism > Xenobiotics biodegradation and metabolism

[Reactions]
  Trinitrotoluene => 4-Hydroxylamino-2,6-dinitrotoluene. Trinitrotoluene + 2 NADPH + 2 H+ <=> 4-Hydroxylamino-2,6-dinitrotoluene + 2 NADP+ + H2O (R08014, EC 1.-.-.-). Catalysed by N-ethylmaleimide reductase: OOT43_16670.
  2,4-Diamino-6-nitrotoluene <=> 2,4-Diamino-6-hydroxylaminotoluene (R08034, EC 1.12.99.6). Catalysed by hydrogenase large subunit: OOT43_11630; hydrogenase small subunit: OOT43_11625.
  Trinitrotoluene => 4-Hydroxylamino-2,6-dinitrotoluene. Trinitrotoluene + 2 NADH + 2 H+ <=> 4-Hydroxylamino-2,6-dinitrotoluene + 2 NAD+ + H2O (R08017, EC 1.-.-.-). Catalysed by N-ethylmaleimide reductase: OOT43_16670.
  Trinitrotoluene => 2-Hydroxylamino-4,6-dinitrotoluene. Trinitrotoluene + 2 NADH + 2 H+ <=> 2-Hydroxylamino-4,6-dinitrotoluene + 2 NAD+ + H2O (R08042, EC 1.-.-.-). Catalysed by N-ethylmaleimide reductase: OOT43_16670.
